Organism: Homo sapiens

Predicted complexes listed under this subunit:
1. [this subunit], MAGI2 [hu.MAP, hu.MAP2, hu.MAP3]

Subunit: RHBDL1